A KEGG organism pathway
Organism: Rhizobium sophoriradicis CC511 (Prokaryotes > Bacteria > Alphaproteobacteria > Hyphomicrobiales)
The steps and any description are KEGG's general ones. This genome's genes are matched to them by orthology.
Only part of this genome's gene assignments is listed here.

## Reactions
- Methylphosphonate => alpha-D-Ribose 1-methylphosphonate 5-triphosphate. ATP + Methylphosphonate <=> alpha-D-Ribose 1-methylphosphonate 5-triphosphate + Adenine (R10185, EC 2.7.8.37). Catalysed by alpha-D-ribose 1-methylphosphonate 5-triphosphate synthase subunit PhnL: phnL (N2597_21060); alpha-D-ribose 1-methylphosphonate 5-triphosphate synthase subunit PhnH: phnH (N2597_21080); alpha-D-ribose 1-methylphosphonate 5-triphosphate synthase subunit PhnG: phnG (N2597_21085).

This pathway is Phosphonate and phosphinate metabolism - Rhizobium sophoriradicis CC511.
KEGG pathway rsop00440
Class: Metabolism > Metabolism of other amino acids

Natural products containing carbon-phosphorous bonds, so-called C-P compounds, are derivatives of phosphonate and phosphinate with substitution of alkyl group for hydrogen of phosphorus-hydrogen bonds. C-P compounds have been found in many organisms, but only protists and bacteria, mostly Actinobacteria, have biosynthetic capacity. A common reaction in the biosynthetic pathway is C-P bond forming reaction from phosphoenolpyruvate (PEP) to phosphonopyruvate (PnPy) catalyzed by PEP phosphomutase. 2-Aminoethylphosphonate (AEP) is the most abundant C-P compound in the natural world. AEP derivatives include phosphonoprotein, phosphonoglycan, and phosphonolipid. Other known C-P compounds are bioactive substances used in medicine (antibiotics) and agriculture (herbicide) such as fosfomycin, FR-33289, rhizocticin, and bialaphos.
